One subsystem of EMBL GEMs Acetobacter persici TMW2 1084, a genome-scale metabolic model of Acetobacter persici TMW2 1084: 5 reactions and 7 genes.
The model file names no subsystems; reactions are grouped by the subsystem or pathway that their identifiers have in BiGG, VMH, KEGG or MetaCyc, so a group may be only a fragment of its pathway.

reaction | equation | compartment | EC | gene rule | PMID
Lacaldehyde reductase (R-propane-1,2-diol forming) | H+ + D-Lactaldehyde + NADH <=> (R)-Propane-1,2-diol + NAD+ | cytosol | 1.1.1.77 | WP_077931183.1 | -
Methylglyoxal synthase | Dihydroxyacetone phosphate => Methylglyoxal + Phosphate | cytosol | 4.2.3.3 | none (spontaneous) | -
Aldose reductase (methylglyoxal) | H+ + Methylglyoxal + NADPH => Acetol + NADP+ | cytosol | 1.1.1.- | WP_077930088.1 or WP_077930244.1 or WP_077931269.1 | -
Lactoylglutathione lyase | Reduced glutathione + Methylglyoxal => (R)-S-Lactoylglutathione | cytosol | 4.4.1.5 | WP_077930300.1 | -
Hydroxyacylglutathione hydrolase | H2O + (R)-S-Lactoylglutathione => Reduced glutathione + H+ + D-Lactate | cytosol | 3.1.2.6 | JK199_RS12910 or WP_077930705.1 | -

Subsystem: Methylglyoxal Metabolism